Sulfur metabolism in Ancylostoma duodenale

Class: Energy metabolism. Proteins placed by automatic annotation (unreviewed entries).

Other members. Genes: ANCDUO_05022 (A0A0C2GTP0)
